Defal1
Organism: Rattus norvegicus (translated from human by orthology)
Identifier: Q4JEI2
Protein name: Defensin alpha-like protein 1

Regulation collected from pathway and interaction resources:
- A6IXY6 induces transcription of Defal1 [TRRUST, DoRothEA confidence D; PMID 19221600]
- Binding partners, no direction known: Defal1 [HINT, InnateDB; PMID 17088326, 22722251]